Pathway: Pentose and glucuronate interconversions - Chlorocebus sabaeus (green monkey)
KEGG pathway csab00040
Organism: Chlorocebus sabaeus (green monkey) (Eukaryotes > Animals > Mammals > Primates)
Projected from a reference pathway through KEGG orthologs, so not all of it need apply to this organism.
Class: Metabolism > Carbohydrate metabolism

Glucuronate pathway (uronate pathway) (module M00014, complete in this genome)
1) UDP-glucose <=> UDP-glucuronate. UDP-glucose + H2O + 2 NAD+ <=> UDP-glucuronate + 2 NADH + 2 H+ (R00286, EC 1.1.1.22). Catalysed by UDPglucose 6-dehydrogenase: UGDH (103246199).
2) UDP-glucuronate <=> beta-D-Glucuronoside. UDP-glucuronate + ROH <=> UDP + beta-D-Glucuronoside (R01383, EC 2.4.1.17). Catalysed by glucuronosyltransferase: 103218110, 103218113, 103218114, 103235708, 103235720, 103235724, 103235585, 103235588, 103235590.
3) beta-D-Glucuronoside => D-Glucuronate. H2O + beta-D-Glucuronoside <=> D-Glucuronate + Alcohol (R01478, EC 3.2.1.31). Catalysed by beta-glucuronidase: 103223016, 103246928, GUSB (103246571); klotho: KL (103214258).
4) D-Glucuronate <=> L-Gulonate. L-Gulonate + NADP+ <=> D-Glucuronate + NADPH + H+ (R01481, EC 1.1.1.2). Catalysed by alcohol dehydrogenase (NADP+): AKR1A1 (103224909).
5) L-Gulonate <=> 3-Dehydro-L-gulonate. L-Gulonate + NAD+ <=> 3-Dehydro-L-gulonate + NADH + H+ (R02640, EC 1.1.1.45). Catalysed by L-gulonate 3-dehydrogenase: CRYL1 (103248964).
6) 3-Dehydro-L-gulonate <=> L-Xylulose. 3-Dehydro-L-gulonate <=> L-Xylulose + CO2 (R01905, EC 4.1.1.34). Catalysed by dehydro-L-gulonate decarboxylase: BKGD (103248238).
7) L-Xylulose <=> Xylitol. Xylitol + NADP+ <=> L-Xylulose + NADPH + H+ (R01904, EC 1.1.1.10). Catalysed by L-xylulose reductase: DCXR (103243749).
8) Xylitol <=> D-Xylulose. Xylitol + NAD+ <=> D-Xylulose + NADH + H+ (R01896, EC 1.1.1.14). Catalysed by L-iditol 2-dehydrogenase: 103221304, SORD (103245712).
9) D-Xylulose <=> D-Xylulose 5-phosphate. ATP + D-Xylulose <=> ADP + D-Xylulose 5-phosphate (R01639, EC 2.7.1.17). Catalysed by xylulokinase: XYLB (103221057).

Further reactions
* D-Glucose 1-phosphate => UDP-glucose. UTP + D-Glucose 1-phosphate <=> Diphosphate + UDP-glucose (R00289, EC 2.7.7.9). Catalysed by UTP--glucose-1-phosphate uridylyltransferase: UGP2 (103220171).
* Xylitol <=> D-Xylose. Xylitol + NADP+ <=> D-Xylose + NADPH + H+ (R01431, EC 1.1.1.21). Catalysed by aldehyde reductase: AKR1B1 (103226928), 103226929, 103226931, 103226932.
* D-Xylose => D-Xylonolactone. D-Xylose + NADP+ <=> D-Xylonolactone + NADPH + H+ (R01430, EC 1.1.1.179). Catalysed by dihydrodiol dehydrogenase / D-xylose 1-dehydrogenase (NADP): DHDH (103235003).
* D-Ribulose 5-phosphate <=> D-Xylulose 5-phosphate (R01529, EC 5.1.3.1). Catalysed by ribulose-phosphate 3-epimerase: RPE (103217756).
* D-Ribulose <=> D-Ribulose 5-phosphate. ATP + D-Ribulose <=> ADP + D-Ribulose 5-phosphate (R01526, EC 2.7.1.47). Catalysed by D-ribulokinase: FGGY (103224723).
* L-Arabitol <=> L-Arabinose. L-Arabitol + NAD+ <=> L-Arabinose + NADH + H+ (R01758, EC 1.1.1.21). Catalysed by aldehyde reductase: AKR1B1, 103226929, 103226931, 103226932.
* L-Arabitol <=> L-Arabinose. L-Arabitol + NADP+ <=> L-Arabinose + NADPH + H+ (R01759, EC 1.1.1.21). Catalysed by aldehyde reductase: AKR1B1, 103226929, 103226931, 103226932.
* D-Ribitol 5-phosphate <=> CDP-ribitol. CTP + D-Ribitol 5-phosphate <=> Diphosphate + CDP-ribitol (R02921, EC 2.7.7.40). Catalysed by D-ribitol-5-phosphate cytidylyltransferase: CRPPA (103226446).

Compounds on the reference map, across all species
Pyruvate; 2-Oxoglutarate; UDP-glucose; D-Glucose 1-phosphate; Glycerone phosphate; Glycerol; UDP-glucuronate; D-Xylose; D-Glucuronate; D-Ribulose 5-phosphate; 2-Dehydro-3-deoxy-D-gluconate; D-Arabinose; D-Xylulose 5-phosphate; L-Arabinose; Glycolaldehyde; D-Ribulose; D-Xylulose; L-Xylulose; D-Galacturonate; Xylitol; 2,5-Dioxopentanoate; Pectate; Ribitol; D-Lyxose; D-Xylonate; L-Ribulose; D-Mannonate; L-Arabitol; D-Tagaturonate; 3-Dehydro-L-gulonate; Pectin; CDP-ribitol; L-Gulonate; D-Altronate; D-Fructuronate; D-Ribitol 5-phosphate; L-Ribulose 5-phosphate; L-Lyxose; D-Arabitol; D-Xylonolactone; Digalacturonate; L-Glyceraldehyde; D-Xylono-1,4-lactone; beta-D-Glucuronoside; L-Xylulose 5-phosphate; 2-Dehydro-3-deoxy-D-xylonate; 5-Dehydro-4-deoxy-D-glucuronate; (4S)-4,6-Dihydroxy-2,5-dioxohexanoate; (4R,5S)-4,5,6-Trihydroxy-2,3-dioxohexanoate; D-Glucuronate 1-phosphate; L-Xylonate; L-Lyxonate; 4-(4-Deoxy-alpha-D-gluc-4-enuronosyl)-D-galacturonate; L-Xylulose 1-phosphate; 3-Dehydro-L-gulonate 6-phosphate; L-Galactonate; 2-Dehydro-3-deoxy-L-galactonate; D-Ribulose 1-phosphate; 4-Deoxy-L-threo-hex-4-enopyranuronate

Modules complete in this genome
* Glucuronate pathway (uronate pathway) (M00014)

Related pathways
* Glycolysis / Gluconeogenesis; Citrate cycle (TCA cycle); Pentose phosphate pathway; Galactose metabolism; Ascorbate and aldarate metabolism; Amino sugar and nucleotide sugar metabolism; Glycerolipid metabolism; Inositol phosphate metabolism; Riboflavin metabolism
